L-valine biosynthesis in Polynucleobacter antarcticus

Class: Amino-acid biosynthesis. Proteins placed by automatic annotation (unreviewed entries).

Sub-pathway: L-valine from pyruvate
Step 1 of 4: acetolactate synthase (EC 2.2.1.6). Genes: DCO16_04115 (A0A6M9PHI3), DCO16_04120 (A0A6M9PPI1)
  2 pyruvate + H(+) = (2S)-2-acetolactate + CO2 [RHEA:25249]
Step 2 of 4: ketol-acid reductoisomerase (NADP(+)) (EC 1.1.1.86); ketol-acid reductoisomerase [NAD(P)(+)] (EC 1.1.1.383). Genes: ilvC (DCO16_04125, A0A6M9PR26)
  (2R)-2,3-dihydroxy-3-methylbutanoate + NADP(+) = (2S)-2-acetolactate + NADPH + H(+) [RHEA:22068]
  (2R,3R)-2,3-dihydroxy-3-methylpentanoate + NADP(+) = (S)-2-ethyl-2-hydroxy-3-oxobutanoate + NADPH + H(+) [RHEA:13493]
Step 3 of 4: dihydroxy-acid dehydratase (EC 4.2.1.9). Genes: ilvD (DCO16_02540, A0A6M9PQ74)
  (2R,3R)-2,3-dihydroxy-3-methylpentanoate = (S)-3-methyl-2-oxopentanoate + H2O [RHEA:27694]
  (2R)-2,3-dihydroxy-3-methylbutanoate = 3-methyl-2-oxobutanoate + H2O [RHEA:24809]
Step 4 of 4: branched-chain-amino-acid transaminase (EC 2.6.1.42). Genes: ilvE (DCO16_09775, A0A6M9PTX7)
  L-isoleucine + 2-oxoglutarate = (S)-3-methyl-2-oxopentanoate + L-glutamate [RHEA:24801]
  L-valine + 2-oxoglutarate = 3-methyl-2-oxobutanoate + L-glutamate [RHEA:24813]
  L-leucine + 2-oxoglutarate = 4-methyl-2-oxopentanoate + L-glutamate [RHEA:18321]
